Organism: Solanum lycopersicum
Source: MapMan bin assignment (MapMan store resource 539)

Genes assigned to this bin (2):
- LOC101265419 (probable receptor-like protein kinase At1g80640)
- LOC101265327 (probable receptor-like protein kinase At1g80640)

MapMan bin: Protein modification > phosphorylation > TKL protein kinase superfamily > receptor-like protein kinase (RLCK-X)
Identifier: 18.4.1.40
Parent bin: Protein modification > phosphorylation > TKL protein kinase superfamily
